EMBL GEMs Kosakonia cowanii 888 76: Glycerophospholipid metabolism (part 2 of 2)
Organism: Kosakonia cowanii 888 76
202 reactions and 23 genes.
The model file names no subsystems; reactions are grouped by the subsystem or pathway that their identifiers have in BiGG, VMH, KEGG or MetaCyc, so a group may be only a fragment of its pathway.

- 2-Acyl-sn-glycero-3-phosphoethanolamine (n-C18:0) + H2O => Sn-Glycero-3-phosphoethanolamine + H+ + Octadecanoate (n-C18:0) in the cytosol. Lysophospholipase L2 (2-acylglycerophosphoethanolamine, n-C18:0) (EC 3.1.1.5), encoded by pldB.
- 2-Acyl-sn-glycero-3-phosphoethanolamine (n-C18:1) + H2O => Sn-Glycero-3-phosphoethanolamine + H+ + Octadecenoate (n-C18:1) in the cytosol. Lysophospholipase L2 (2-acylglycerophosphoethanolamine, n-C18:1), encoded by pldB.
- 2-Acyl-sn-glycero-3-phosphoglycerol (n-C12:0) + H2O => Dodecanoate (n-C12:0) + Glycerophosphoglycerol + H+ in the cytosol. Lysophospholipase L2 (2-acylglycerophosphoglycerol, n-C12:0), encoded by pldB.
- Glycerophosphoglycerol + H2O => Glycerol + Glycerol 3-phosphate + H+ in the cytosol. Glycerophosphodiester phosphodiesterase (Glycerophosphoglycerol) (EC 3.1.4.46), encoded by WP_054802640.1 or WP_054803356.1.
- 2-Acyl-sn-glycero-3-phosphoglycerol (n-C14:0) + H2O => Glycerophosphoglycerol + H+ + Tetradecanoate (n-C14:0) in the cytosol. Lysophospholipase L2 (2-acylglycerophosphoglycerol, n-C14:0), encoded by pldB.
- 2-Acyl-sn-glycero-3-phosphoglycerol (n-C14:1) + H2O => Glycerophosphoglycerol + H+ + Tetradecenoate (n-C14:1) in the cytosol. Lysophospholipase L2 (2-acylglycerophosphoglycerol, n-C14:1), encoded by pldB.
- 2-Acyl-sn-glycero-3-phosphoglycerol (n-C16:0) + H2O => Glycerophosphoglycerol + H+ + Hexadecanoate (n-C16:0) in the cytosol. Lysophospholipase L2 (2-acylglycerophosphoglycerol, n-C16:0), encoded by pldB.
- 2-Acyl-sn-glycero-3-phosphoglycerol (n-C16:1) + H2O => Glycerophosphoglycerol + H+ + Hexadecenoate (n-C16:1) in the cytosol. Lysophospholipase L2 (2-acylglycerophosphoglycerol, n-C16:1), encoded by pldB.
- 2-Acyl-sn-glycero-3-phosphoglycerol (n-C18:0) + H2O => Glycerophosphoglycerol + H+ + Octadecanoate (n-C18:0) in the cytosol. Lysophospholipase L2 (2-acylglycerophosphoglycerol, n-C18:0), encoded by pldB.
- 2-Acyl-sn-glycero-3-phosphoglycerol (n-C18:1) + H2O => Glycerophosphoglycerol + H+ + Octadecenoate (n-C18:1) in the cytosol. Lysophospholipase L2 (2-acylglycerophosphoglycerol, n-C18:1), encoded by pldB.
- H2O + Phosphatidylglycerophosphate (didodecanoyl, n-C12:0) => Phosphatidylglycerol (didodecanoyl, n-C12:0) + Phosphate in the periplasm. Phosphatidylglycerol phosphate phosphatase (periplasm, n-C14:0) (EC 3.1.3.27), encoded by WP_042712115.1 or WP_054803443.1.
- 2 Phosphatidylglycerol (didodecanoyl, n-C12:0) <=> Cardiolipin (tetradodecanoyl, n-C12:0) + Glycerol in the periplasm. Cardiolipin synthase (periplasmic, n-C12:0), encoded by WP_023478590.1 or clsB or WP_076769669.1.
- Cardiolipin (tetradodecanoyl, n-C12:0) + H2O => H+ + 1,2-didodecanoyl-sn-glycerol 3-phosphate + Phosphatidylglycerol (didodecanoyl, n-C12:0) in the periplasm. Cardiolipin hydrolase (periplasm, n-C12:0), no gene assigned.
- H2O + 1,2-didodecanoyl-sn-glycerol 3-phosphate => 2-dodecanoyl-sn-glycerol 3-phosphate + Dodecanoate (n-C12:0) in the periplasm. Phospholipase A1 (phosphatidate, n-C12:0) (periplasm) (EC 3.1.1.32), encoded by WP_054803673.1.
- H2O + 1,2-didodecanoyl-sn-glycerol 3-phosphate => 1-dodecanoyl-sn-glycerol 3-phosphate + Dodecanoate (n-C12:0) + H+ in the periplasm. Phospholipase A2 (phosphatidate, n-C12:0) (periplasm) (EC 3.1.1.4), encoded by WP_054803673.1.
- 1-dodecanoyl-sn-glycerol 3-phosphate + H2O => Dodecanoate (n-C12:0) + Glycerol 3-phosphate + H+ in the periplasm. Lysophospholipase L1 (2-acylglycerophosphotidate, n-C12:0) (periplasm) (EC 3.1.1.5), encoded by WP_076769506.1.
- H2O + Phosphatidylglycerol (didodecanoyl, n-C12:0) => 2-Acyl-sn-glycero-3-phosphoglycerol (n-C12:0) + Dodecanoate (n-C12:0) + H+ in the periplasm. Phospholipase A1 (phosphatidylglycerol, n-C12:0) (periplasm), encoded by WP_054803673.1.
- H2O + Phosphatidylglycerol (didodecanoyl, n-C12:0) => 1-Acyl-sn-glycero-3-phosphoglycerol (n-C12:0) + Dodecanoate (n-C12:0) + H+ in the periplasm. Phospholipase A2 (phosphatidylglycerol, n-C12:0) (periplasm), encoded by WP_054803673.1.
- 1-Acyl-sn-glycero-3-phosphoglycerol (n-C12:0) + H2O => Dodecanoate (n-C12:0) + Glycerophosphoglycerol + H+ in the periplasm. Lysophospholipase L1 (2-acylglycerophosphoglycerol, n-C12:0) (periplasm), encoded by WP_076769506.1.
- Glycerophosphoglycerol + H2O => Glycerol + Glycerol 3-phosphate + H+ in the periplasm. Glycerophosphodiester phosphodiesterase (Glycerophosphoglycerol) (EC 3.1.4.46), encoded by WP_054803356.1.
- 2 Phosphatidylglycerol (ditetradecanoyl, n-C14:0) <=> Cardiolipin (tetratetradecanoyl, n-C14:0) + Glycerol in the periplasm. Cardiolipin synthase (periplasmic, n-C14:0), encoded by WP_023478590.1 or clsB or WP_076769669.1.
- Cardiolipin (tetratetradecanoyl, n-C14:0) + H2O => H+ + 1,2-ditetradecanoyl-sn-glycerol 3-phosphate + Phosphatidylglycerol (ditetradecanoyl, n-C14:0) in the periplasm. Cardiolipin hydrolase (periplasm, n-C14:0), no gene assigned.
- H2O + 1,2-ditetradecanoyl-sn-glycerol 3-phosphate => 2-tetradecanoyl-sn-glycerol 3-phosphate + Tetradecanoate (n-C14:0) in the periplasm. Phospholipase A1 (phosphatidate, n-C14:0) (periplasm) (EC 3.1.1.32), encoded by WP_054803673.1.
- H2O + 1,2-ditetradecanoyl-sn-glycerol 3-phosphate => 1-tetradecanoyl-sn-glycerol 3-phosphate + H+ + Tetradecanoate (n-C14:0) in the periplasm. Phospholipase A2 (phosphatidate, n-C14:0) (periplasm) (EC 3.1.1.4), encoded by WP_054803673.1.
- 1-tetradecanoyl-sn-glycerol 3-phosphate + H2O => Glycerol 3-phosphate + H+ + Tetradecanoate (n-C14:0) in the periplasm. Lysophospholipase L1 (2-acylglycerophosphotidate, n-C14:0) (periplasm) (EC 3.1.1.5), encoded by WP_076769506.1.
- H2O + Phosphatidylglycerol (ditetradecanoyl, n-C14:0) => 2-Acyl-sn-glycero-3-phosphoglycerol (n-C14:0) + H+ + Tetradecanoate (n-C14:0) in the periplasm. Phospholipase A1 (phosphatidylglycerol, n-C14:0) (periplasm), encoded by WP_054803673.1.
- H2O + Phosphatidylglycerol (ditetradecanoyl, n-C14:0) => 1-Acyl-sn-glycero-3-phosphoglycerol (n-C14:0) + H+ + Tetradecanoate (n-C14:0) in the periplasm. Phospholipase A2 (phosphatidylglycerol, n-C14:0) (periplasm), encoded by WP_054803673.1.
- 1-Acyl-sn-glycero-3-phosphoglycerol (n-C14:0) + H2O => Glycerophosphoglycerol + H+ + Tetradecanoate (n-C14:0) in the periplasm. Lysophospholipase L1 (2-acylglycerophosphoglycerol, n-C14:0) (periplasm), encoded by WP_076769506.1.
- 2 Phosphatidylglycerol (ditetradec-7-enoyl, n-C14:1) <=> Cardiolipin (tetratetradec-7-enoyl, n-C14:1) + Glycerol in the periplasm. Cardiolipin synthase (periplasmic, n-C14:1), encoded by WP_023478590.1 or clsB or WP_076769669.1.
- Cardiolipin (tetratetradec-7-enoyl, n-C14:1) + H2O => H+ + 1,2-ditetradec-7-enoyl-sn-glycerol 3-phosphate + Phosphatidylglycerol (ditetradec-7-enoyl, n-C14:1) in the periplasm. Cardiolipin hydrolase (periplasm, n-C14:1), no gene assigned.
- H2O + 1,2-ditetradec-7-enoyl-sn-glycerol 3-phosphate => 2-tetradec-7-enoyl-sn-glycerol 3-phosphate + Tetradecenoate (n-C14:1) in the periplasm. Phospholipase A1 (phosphatidate, n-C14:1) (periplasm) (EC 3.1.1.32), encoded by WP_054803673.1.
- H2O + 1,2-ditetradec-7-enoyl-sn-glycerol 3-phosphate => 1-tetradec-7-enoyl-sn-glycerol 3-phosphate + H+ + Tetradecenoate (n-C14:1) in the periplasm. Phospholipase A2 (phosphatidate, n-C14:1) (periplasm) (EC 3.1.1.4), encoded by WP_054803673.1.
- 1-tetradec-7-enoyl-sn-glycerol 3-phosphate + H2O => Glycerol 3-phosphate + H+ + Tetradecenoate (n-C14:1) in the periplasm. Lysophospholipase L1 (2-acylglycerophosphotidate, n-C14:1) (periplasm) (EC 3.1.1.5), encoded by WP_076769506.1.
- H2O + Phosphatidylglycerol (ditetradec-7-enoyl, n-C14:1) => 2-Acyl-sn-glycero-3-phosphoglycerol (n-C14:1) + H+ + Tetradecenoate (n-C14:1) in the periplasm. Phospholipase A1 (phosphatidylglycerol, n-C14:1) (periplasm), encoded by WP_054803673.1.
- H2O + Phosphatidylglycerol (ditetradec-7-enoyl, n-C14:1) => 1-Acyl-sn-glycero-3-phosphoglycerol (n-C14:1) + H+ + Tetradecenoate (n-C14:1) in the periplasm. Phospholipase A2 (phosphatidylglycerol, n-C14:1) (periplasm), encoded by WP_054803673.1.
- 1-Acyl-sn-glycero-3-phosphoglycerol (n-C14:1) + H2O => Glycerophosphoglycerol + H+ + Tetradecenoate (n-C14:1) in the periplasm. Lysophospholipase L1 (2-acylglycerophosphoglycerol, n-C14:1) (periplasm), encoded by WP_076769506.1.
- 2 Phosphatidylglycerol (dihexadecanoyl, n-C16:0) <=> Cardiolipin (tetrahexadecanoyl, n-C16:0) + Glycerol in the periplasm. Cardiolipin synthase (periplasmic, n-C16:0), encoded by WP_023478590.1 or clsB or WP_076769669.1.
- Cardiolipin (tetrahexadecanoyl, n-C16:0) + H2O => H+ + 1,2-dihexadecanoyl-sn-glycerol 3-phosphate + Phosphatidylglycerol (dihexadecanoyl, n-C16:0) in the periplasm. Cardiolipin hydrolase (periplasm, n-C16:0), no gene assigned.
- H2O + 1,2-dihexadecanoyl-sn-glycerol 3-phosphate => 2-hexadecanoyl-sn-glycerol 3-phosphate + Hexadecanoate (n-C16:0) in the periplasm. Phospholipase A1 (phosphatidate, n-C16:0) (periplasm) (EC 3.1.1.32), encoded by WP_054803673.1.
- H2O + 1,2-dihexadecanoyl-sn-glycerol 3-phosphate => 1-hexadecanoyl-sn-glycerol 3-phosphate + H+ + Hexadecanoate (n-C16:0) in the periplasm. Phospholipase A2 (phosphatidate, n-C16:0) (periplasm) (EC 3.1.1.4), encoded by WP_054803673.1.
- 1-hexadecanoyl-sn-glycerol 3-phosphate + H2O => Glycerol 3-phosphate + H+ + Hexadecanoate (n-C16:0) in the periplasm. Lysophospholipase L1 (2-acylglycerophosphotidate, n-C16:0) (periplasm) (EC 3.1.1.5), encoded by WP_076769506.1.
- H2O + Phosphatidylglycerol (dihexadecanoyl, n-C16:0) => 2-Acyl-sn-glycero-3-phosphoglycerol (n-C16:0) + H+ + Hexadecanoate (n-C16:0) in the periplasm. Phospholipase A1 (phosphatidylglycerol, n-C16:0) (periplasm), encoded by WP_054803673.1.
- H2O + Phosphatidylglycerol (dihexadecanoyl, n-C16:0) => 1-Acyl-sn-glycero-3-phosphoglycerol (n-C16:0) + H+ + Hexadecanoate (n-C16:0) in the periplasm. Phospholipase A2 (phosphatidylglycerol, n-C16:0) (periplasm), encoded by WP_054803673.1.
- 1-Acyl-sn-glycero-3-phosphoglycerol (n-C16:0) + H2O => Glycerophosphoglycerol + H+ + Hexadecanoate (n-C16:0) in the periplasm. Lysophospholipase L1 (2-acylglycerophosphoglycerol, n-C16:0) (periplasm), encoded by WP_076769506.1.
- 2 Phosphatidylglycerol (dihexadec-9-enoyl, n-C16:1) <=> Cardiolipin (tetrahexadec-9-enoyl, n-C16:1) + Glycerol in the periplasm. Cardiolipin synthase (periplasmic, n-C16:1), encoded by WP_023478590.1 or clsB or WP_076769669.1.
- Cardiolipin (tetrahexadec-9-enoyl, n-C16:1) + H2O => H+ + 1,2-dihexadec-9-enoyl-sn-glycerol 3-phosphate + Phosphatidylglycerol (dihexadec-9-enoyl, n-C16:1) in the periplasm. Cardiolipin hydrolase (periplasm, n-C16:1), no gene assigned.
- H2O + 1,2-dihexadec-9-enoyl-sn-glycerol 3-phosphate => 1,2-Diacyl-sn-glycerol (dihexadec-9-enoyl, n-C16:1) + Phosphate in the periplasm. Phosphatidate phosphatase (periplasmic, n-C16:1), encoded by WP_054803443.1.
- H2O + 1,2-dihexadec-9-enoyl-sn-glycerol 3-phosphate => 2-hexadec-9-enoyl-sn-glycerol 3-phosphate + Hexadecenoate (n-C16:1) in the periplasm. Phospholipase A1 (phosphatidate, n-C16:1) (periplasm), encoded by WP_054803673.1.
- H2O + 1,2-dihexadec-9-enoyl-sn-glycerol 3-phosphate => 1-hexadec-9-enoyl-sn-glycerol 3-phosphate + H+ + Hexadecenoate (n-C16:1) in the periplasm. Phospholipase A2 (phosphatidate, n-C16:1) (periplasm), encoded by WP_054803673.1.
- 1-hexadec-9-enoyl-sn-glycerol 3-phosphate + H2O => Glycerol 3-phosphate + H+ + Hexadecenoate (n-C16:1) in the periplasm. Lysophospholipase L1 (2-acylglycerophosphotidate, n-C16:1) (periplasm), encoded by WP_076769506.1.
- H2O + Phosphatidylglycerol (dihexadec-9-enoyl, n-C16:1) => 2-Acyl-sn-glycero-3-phosphoglycerol (n-C16:1) + H+ + Hexadecenoate (n-C16:1) in the periplasm. Phospholipase A1 (phosphatidylglycerol, n-C16:1) (periplasm), encoded by WP_054803673.1.
- H2O + Phosphatidylglycerol (dihexadec-9-enoyl, n-C16:1) => 1-Acyl-sn-glycero-3-phosphoglycerol (n-C16:1) + H+ + Hexadecenoate (n-C16:1) in the periplasm. Phospholipase A2 (phosphatidylglycerol, n-C16:1) (periplasm), encoded by WP_054803673.1.
- 1-Acyl-sn-glycero-3-phosphoglycerol (n-C16:1) + H2O => Glycerophosphoglycerol + H+ + Hexadecenoate (n-C16:1) in the periplasm. Lysophospholipase L1 (2-acylglycerophosphoglycerol, n-C16:1) (periplasm), encoded by WP_076769506.1.
- 2 Phosphatidylglycerol (dioctadecanoyl, n-C18:0) <=> Cardiolipin (tetraoctadecanoyl, n-C18:0) + Glycerol in the periplasm. Cardiolipin synthase (periplasmic, n-C18:0), encoded by WP_023478590.1 or clsB or WP_076769669.1.
- Cardiolipin (tetraoctadecanoyl, n-C18:0) + H2O => H+ + 1,2-dioctadecanoyl-sn-glycerol 3-phosphate + Phosphatidylglycerol (dioctadecanoyl, n-C18:0) in the periplasm. Cardiolipin hydrolase (periplasm, n-C18:0), no gene assigned.
- H2O + 1,2-dioctadecanoyl-sn-glycerol 3-phosphate => 2-octadecanoyl-sn-glycerol 3-phosphate + Octadecanoate (n-C18:0) in the periplasm. Phospholipase A1 (phosphatidate, n-C18:0) (periplasm) (EC 3.1.1.32), encoded by WP_054803673.1.
- H2O + 1,2-dioctadecanoyl-sn-glycerol 3-phosphate => 1-octadecanoyl-sn-glycerol 3-phosphate + H+ + Octadecanoate (n-C18:0) in the periplasm. Phospholipase A2 (phosphatidate, n-C18:0) (periplasm) (EC 3.1.1.4), encoded by WP_054803673.1.
- 1-octadecanoyl-sn-glycerol 3-phosphate + H2O => Glycerol 3-phosphate + H+ + Octadecanoate (n-C18:0) in the periplasm. Lysophospholipase L1 (2-acylglycerophosphotidate, n-C18:0) (periplasm) (EC 3.1.1.5), encoded by WP_076769506.1.
- H2O + Phosphatidylglycerol (dioctadecanoyl, n-C18:0) => 2-Acyl-sn-glycero-3-phosphoglycerol (n-C18:0) + H+ + Octadecanoate (n-C18:0) in the periplasm. Phospholipase A1 (phosphatidylglycerol, n-C18:0) (periplasm), encoded by WP_054803673.1.
- H2O + Phosphatidylglycerol (dioctadecanoyl, n-C18:0) => 1-Acyl-sn-glycero-3-phosphoglycerol (n-C18:0) + H+ + Octadecanoate (n-C18:0) in the periplasm. Phospholipase A2 (phosphatidylglycerol, n-C18:0) (periplasm), encoded by WP_054803673.1.
- 1-Acyl-sn-glycero-3-phosphoglycerol (n-C18:0) + H2O => Glycerophosphoglycerol + H+ + Octadecanoate (n-C18:0) in the periplasm. Lysophospholipase L1 (2-acylglycerophosphoglycerol, n-C18:0) (periplasm), encoded by WP_076769506.1.
- 2 Phosphatidylglycerol (dioctadec-11-enoyl, n-C18:1) <=> Cardiolipin (tetraoctadec-11-enoyl, n-C18:1) + Glycerol in the periplasm. Cardiolipin synthase (periplasmic, n-C18:1), encoded by WP_023478590.1 or clsB or WP_076769669.1.
- Cardiolipin (tetraoctadec-11-enoyl, n-C18:1) + H2O => H+ + 1,2-dioctadec-11-enoyl-sn-glycerol 3-phosphate + Phosphatidylglycerol (dioctadec-11-enoyl, n-C18:1) in the periplasm. Cardiolipin hydrolase (periplasm, n-C18:1), no gene assigned.
- H2O + 1,2-dioctadec-11-enoyl-sn-glycerol 3-phosphate => 1,2-Diacyl-sn-glycerol (dioctadec-11-enoyl, n-C18:1) + Phosphate in the periplasm. Phosphatidate phosphatase (periplasmic, n-C18:1), encoded by WP_054803443.1.
- H2O + 1,2-dioctadec-11-enoyl-sn-glycerol 3-phosphate => 2-octadec-11-enoyl-sn-glycerol 3-phosphate + Octadecenoate (n-C18:1) in the periplasm. Phospholipase A1 (phosphatidate, n-C18:1) (periplasm), encoded by WP_054803673.1.
- H2O + 1,2-dioctadec-11-enoyl-sn-glycerol 3-phosphate => 1-octadec-11-enoyl-sn-glycerol 3-phosphate + H+ + Octadecenoate (n-C18:1) in the periplasm. Phospholipase A2 (phosphatidate, n-C18:1) (periplasm), encoded by WP_054803673.1.
- 1-octadec-11-enoyl-sn-glycerol 3-phosphate + H2O => Glycerol 3-phosphate + H+ + Octadecenoate (n-C18:1) in the periplasm. Lysophospholipase L1 (2-acylglycerophosphotidate, n-C18:1) (periplasm), encoded by WP_076769506.1.
- H2O + Phosphatidylglycerol (dioctadec-11-enoyl, n-C18:1) => 2-Acyl-sn-glycero-3-phosphoglycerol (n-C18:1) + H+ + Octadecenoate (n-C18:1) in the periplasm. Phospholipase A1 (phosphatidylglycerol, n-C18:1) (periplasm), encoded by WP_054803673.1.
- H2O + Phosphatidylglycerol (dioctadec-11-enoyl, n-C18:1) => 1-Acyl-sn-glycero-3-phosphoglycerol (n-C18:1) + H+ + Octadecenoate (n-C18:1) in the periplasm. Phospholipase A2 (phosphatidylglycerol, n-C18:1) (periplasm), encoded by WP_054803673.1.
- 1-Acyl-sn-glycero-3-phosphoglycerol (n-C18:1) + H2O => Glycerophosphoglycerol + H+ + Octadecenoate (n-C18:1) in the periplasm. Lysophospholipase L1 (2-acylglycerophosphoglycerol, n-C18:1) (periplasm), encoded by WP_076769506.1.
- H2O + Phosphatidylglycerophosphate (ditetradecanoyl, n-C14:0) => Phosphatidylglycerol (ditetradecanoyl, n-C14:0) + Phosphate in the periplasm. Phosphatidylglycerol phosphate phosphatase (periplasm, n-C14:0), encoded by WP_042712115.1 or WP_054803443.1.
- H2O + Phosphatidylglycerophosphate (ditetradec-7-enoyl, n-C14:1) => Phosphatidylglycerol (ditetradec-7-enoyl, n-C14:1) + Phosphate in the periplasm. Phosphatidylglycerol phosphate phosphatase (periplasm, n-C14:1), encoded by WP_042712115.1 or WP_054803443.1.
- H2O + Phosphatidylglycerophosphate (dihexadecanoyl, n-C16:0) => Phosphatidylglycerol (dihexadecanoyl, n-C16:0) + Phosphate in the periplasm. Phosphatidylglycerol phosphate phosphatase (periplasm, n-C16:0) (EC 3.1.3.27), encoded by WP_042712115.1 or WP_054803443.1.
- H2O + Phosphatidylglycerophosphate (dihexadec-9-enoyl, n-C16:1) => Phosphatidylglycerol (dihexadec-9-enoyl, n-C16:1) + Phosphate in the periplasm. Phosphatidylglycerol phosphate phosphatase (periplasm, n-C16:1) (EC 3.1.3.27), encoded by WP_042712115.1 or WP_054803443.1.
- H2O + Phosphatidylglycerophosphate (dioctadecanoyl, n-C18:0) => Phosphatidylglycerol (dioctadecanoyl, n-C18:0) + Phosphate in the periplasm. Phosphatidylglycerol phosphate phosphatase (periplasm, n-C18:0) (EC 3.1.3.27), encoded by WP_042712115.1 or WP_054803443.1.
- H2O + Phosphatidylglycerophosphate (dioctadec-11-enoyl, n-C18:1) => Phosphatidylglycerol (dioctadec-11-enoyl, n-C18:1) + Phosphate in the periplasm. Phosphatidylglycerol phosphate phosphatase (periplasm, n-C18:1) (EC 3.1.3.27), encoded by WP_042712115.1 or WP_054803443.1.
- H2O + Phosphatidylethanolamine (didodecanoyl, n-C12:0) => 2-Acyl-sn-glycero-3-phosphoethanolamine (n-C12:0) + Dodecanoate (n-C12:0) + H+ in the periplasm. Phospholipase A1 (phosphatidylethanolamine, n-C12:0) (periplasm), encoded by WP_054803673.1.
- H2O + Phosphatidylethanolamine (ditetradecanoyl, n-C14:0) => 2-Acyl-sn-glycero-3-phosphoethanolamine (n-C14:0) + H+ + Tetradecanoate (n-C14:0) in the periplasm. Phospholipase A1 (phosphatidylethanolamine, n-C14:0) (periplasm), encoded by WP_054803673.1.
- H2O + Phosphatidylethanolamine (ditetradec-7-enoyl, n-C14:1) => 2-Acyl-sn-glycero-3-phosphoethanolamine (n-C14:1) + H+ + Tetradecenoate (n-C14:1) in the periplasm. Phospholipase A1 (phosphatidylethanolamine, n-C14:1) (periplasm), encoded by WP_054803673.1.
- H2O + Phosphatidylethanolamine (dihexadecanoyl, n-C16:0) => 2-Acyl-sn-glycero-3-phosphoethanolamine (n-C16:0) + H+ + Hexadecanoate (n-C16:0) in the periplasm. Phospholipase A1 (phosphatidylethanolamine, n-C16:0) (periplasm) (EC 3.1.1.32), encoded by WP_054803673.1.
- H2O + Phosphatidylethanolamine (dihexadec-9enoyl, n-C16:1) => 2-Acyl-sn-glycero-3-phosphoethanolamine (n-C16:1) + H+ + Hexadecenoate (n-C16:1) in the periplasm. Phospholipase A1 (phosphatidylethanolamine, n-C16:1) (periplasm), encoded by WP_054803673.1.
- H2O + Phosphatidylethanolamine (dioctadecanoyl, n-C18:0) => 2-Acyl-sn-glycero-3-phosphoethanolamine (n-C18:0) + H+ + Octadecanoate (n-C18:0) in the periplasm. Phospholipase A1 (phosphatidylethanolamine, n-C18:0) (periplasm) (EC 3.1.1.32), encoded by WP_054803673.1.
- H2O + Phosphatidylethanolamine (dioctadec-11-enoyl, n-C18:1) => 2-Acyl-sn-glycero-3-phosphoethanolamine (n-C18:1) + H+ + Octadecenoate (n-C18:1) in the periplasm. Phospholipase A1 (phosphatidylethanolamine, n-C18:1) (periplasm), encoded by WP_054803673.1.
- H2O + Phosphatidylethanolamine (didodecanoyl, n-C12:0) => 1-Acyl-sn-glycero-3-phosphoethanolamine (n-C12:0) + Dodecanoate (n-C12:0) + H+ in the periplasm. Phospholipase A2 (phosphatidylethanolamine, n-C12:0) (periplasm), encoded by WP_054803673.1.
- 1-Acyl-sn-glycero-3-phosphoethanolamine (n-C12:0) + H2O => Dodecanoate (n-C12:0) + Sn-Glycero-3-phosphoethanolamine + H+ in the periplasm. Lysophospholipase L1 (2-acylglycerophosphoethanolamine, n-C12:0) (periplasm), encoded by WP_076769506.1.
- Sn-Glycero-3-phosphoethanolamine + H2O => Ethanolamine + Glycerol 3-phosphate + H+ in the periplasm. Glycerophosphodiester phosphodiesterase (Glycerophosphoethanolamine) (EC 3.1.4.46), encoded by WP_054803356.1.
- H2O + Phosphatidylethanolamine (ditetradecanoyl, n-C14:0) => 1-Acyl-sn-glycero-3-phosphoethanolamine (n-C14:0) + H+ + Tetradecanoate (n-C14:0) in the periplasm. Phospholipase A2 (phosphatidylethanolamine, n-C14:0) (periplasm), encoded by WP_054803673.1.
- 1-Acyl-sn-glycero-3-phosphoethanolamine (n-C14:0) + H2O => Sn-Glycero-3-phosphoethanolamine + H+ + Tetradecanoate (n-C14:0) in the periplasm. Lysophospholipase L1 (2-acylglycerophosphoethanolamine, n-C14:0) (periplasm), encoded by WP_076769506.1.
- H2O + Phosphatidylethanolamine (ditetradec-7-enoyl, n-C14:1) => 1-Acyl-sn-glycero-3-phosphoethanolamine (n-C14:1) + H+ + Tetradecenoate (n-C14:1) in the periplasm. Phospholipase A2 (phosphatidylethanolamine, n-C14:1) (periplasm), encoded by WP_054803673.1.
- 1-Acyl-sn-glycero-3-phosphoethanolamine (n-C14:1) + H2O => Sn-Glycero-3-phosphoethanolamine + H+ + Tetradecenoate (n-C14:1) in the periplasm. Lysophospholipase L1 (2-acylglycerophosphoethanolamine, n-C14:1) (periplasm), encoded by WP_076769506.1.
- H2O + Phosphatidylethanolamine (dihexadecanoyl, n-C16:0) => 1-Acyl-sn-glycero-3-phosphoethanolamine (n-C16:0) + H+ + Hexadecanoate (n-C16:0) in the periplasm. Phospholipase A2 (phosphatidylethanolamine, n-C16:0) (periplasm), encoded by WP_054803673.1.
- 1-Acyl-sn-glycero-3-phosphoethanolamine (n-C16:0) + H2O => Sn-Glycero-3-phosphoethanolamine + H+ + Hexadecanoate (n-C16:0) in the periplasm. Lysophospholipase L1 (2-acylglycerophosphoethanolamine, n-C16:0) (periplasm), encoded by WP_076769506.1.
- H2O + Phosphatidylethanolamine (dihexadec-9enoyl, n-C16:1) => 1-Acyl-sn-glycero-3-phosphoethanolamine (n-C16:1) + H+ + Hexadecenoate (n-C16:1) in the periplasm. Phospholipase A2 (phosphatidylethanolamine, n-C16:1) (periplasm), encoded by WP_054803673.1.
- 1-Acyl-sn-glycero-3-phosphoethanolamine (n-C16:1) + H2O => Sn-Glycero-3-phosphoethanolamine + H+ + Hexadecenoate (n-C16:1) in the periplasm. Lysophospholipase L1 (2-acylglycerophosphoethanolamine, n-C16:1) (periplasm), encoded by WP_076769506.1.
- H2O + Phosphatidylethanolamine (dioctadecanoyl, n-C18:0) => 1-Acyl-sn-glycero-3-phosphoethanolamine (n-C18:0) + H+ + Octadecanoate (n-C18:0) in the periplasm. Phospholipase A2 (phosphatidylethanolamine, n-C18:0) (periplasm), encoded by WP_054803673.1.
- 1-Acyl-sn-glycero-3-phosphoethanolamine (n-C18:0) + H2O => Sn-Glycero-3-phosphoethanolamine + H+ + Octadecanoate (n-C18:0) in the periplasm. Lysophospholipase L1 (2-acylglycerophosphoethanolamine, n-C18:0) (periplasm), encoded by WP_076769506.1.
- H2O + Phosphatidylethanolamine (dioctadec-11-enoyl, n-C18:1) => 1-Acyl-sn-glycero-3-phosphoethanolamine (n-C18:1) + H+ + Octadecenoate (n-C18:1) in the periplasm. Phospholipase A2 (phosphatidylethanolamine, n-C18:1) (periplasm), encoded by WP_054803673.1.
- 1-Acyl-sn-glycero-3-phosphoethanolamine (n-C18:1) + H2O => Sn-Glycero-3-phosphoethanolamine + H+ + Octadecenoate (n-C18:1) in the periplasm. Lysophospholipase L1 (2-acylglycerophosphoethanolamine, n-C18:1) (periplasm), encoded by WP_076769506.1.